Sulfoquinovose metabolism - Methylocaldum szegediense
KEGG pathway msze00566
Organism: Methylocaldum szegediense (Prokaryotes > Bacteria > other Gammaproteobacteria > Methylocaldum)
Derived from the reference map by orthology, which does not show that the pathway is active here.

## Reactions
- 6-Deoxy-6-sulfo-D-fructose => 6-Deoxy-6-sulfo-D-fructose 1-phosphate. ATP + 6-Deoxy-6-sulfo-D-fructose <=> ADP + 6-Deoxy-6-sulfo-D-fructose 1-phosphate (R10970, EC 2.7.1.184). Catalysed by sulfofructose kinase: MSZNOR_2763.
- (2R)-3-Sulfolactate <=> 3-Sulfopyruvate. (2R)-3-Sulfolactate + NAD+ <=> 3-Sulfopyruvate + NADH + H+ (R07136, EC 1.1.1.37). Catalysed by malate dehydrogenase: mdh (MSZNOR_4364).
